# Msrb1
Organism: Mus musculus (translated from human by orthology)
Evidence: text mining, prediction, high-throughput screens or automatic expansion of pathway diagrams; not curated as such by hand
Identifier: Q9JLC3
Protein name: Methionine-R-sulfoxide reductase B1

Text-mined or predicted regulation:
- Dnmt1 (DNA (cytosine-5)-methyltransferase 1) induces transcription of Msrb1 [ExTRI; PMID 17519015]
- Sp1 induces transcription of Msrb1 [ExTRI; PMID 17519015]
- Transcription factors without a cited paper, each regulates transcription of Msrb1: Bhlhe22, Zfp384, Zhx2 [ReMap, DoRothEA confidence D]; Cebpa, Ctcf, E2f4, Egr1, Ets1, Hnf4a, Stat1, Vdr [PAZAR, DoRothEA confidence D]